Pathway: Oxidative phosphorylation - Barrientosiimonas endolithica
KEGG pathway bei00190
Organism: Barrientosiimonas endolithica (Prokaryotes > Bacteria > Actinomycetota > Barrientosiimonas)
Derived from the reference map by orthology, which does not show that the pathway is active here.
Class: Metabolism > Energy metabolism

Reactions
- Ubiquinone + NADH + H+ => Ubiquinol + NAD+. Ubiquinone + NADH + H+ + 4 H+ <=> Ubiquinol + NAD+ + 4 H+ (R11945, EC 7.1.1.2). Catalysed by NADH-quinone oxidoreductase subunit A: GCM100_05400; NADH-quinone oxidoreductase subunit B: nuoB (GCM100_04390), nuoB2 (GCM100_05410); NADH-quinone oxidoreductase subunit C: GCM100_04410.

Other genes on the map
- nuoA (GCM100_04380): NADH-quinone oxidoreductase subunit

Modules complete in this genome
- NADH:quinone oxidoreductase, prokaryotes (M00144)
- Cytochrome bc1 complex respiratory unit (M00151)
- Cytochrome c oxidase, prokaryotes (M00155)
- F-type ATPase, prokaryotes and chloroplasts (M00157)
